Sulfur metabolism in Aquimarina muelleri DSM 19832
Subsystem of EMBL GEMs Aquimarina muelleri DSM 19832, a genome-scale metabolic model of Aquimarina muelleri DSM 19832. It holds 3 reactions and 3 genes.
The model file names no subsystems; reactions are grouped by the subsystem or pathway that their identifiers have in BiGG, VMH, KEGG or MetaCyc, so a group may be only a fragment of its pathway.

reaction | equation | compartment | EC | gene rule | PMID
Aminoacetaldehyde oxidation | Aminoacetaldehyde + H2O + Nicotinamide adenine dinucleotide => Glycine + 2 H+ + Nicotinamide adenine dinucleotide - reduced | cytosol | - | WP_027412368.1 | -
Thiosulfate Reductase | 2 Reduced glutathione + Thiosulfate <=> Oxidized glutathione + Hydrogen sulfide + Sulfite | cytosol | 2.8.1.3 | - | -
Sulfite reductase (NADPH2) | 5 H+ + 3 Nicotinamide adenine dinucleotide phosphate - reduced + Sulfite => 3 H2O + Hydrogen sulfide + 3 Nicotinamide adenine dinucleotide phosphate | cytosol | 1.8.1.2 | WP_027410953.1 and WP_035087689.1 | -